A KEGG organism pathway
Organism: Methanobrevibacter intestini G0370_i3
Genes are placed on KEGG's reference pathway by orthology. The organism may not use every step.
Only part of this genome's gene assignments is listed here.

Reactions
- UDP-alpha-D-galactose <=> UDP-glucose. UDP-glucose <=> UDP-alpha-D-galactose (R00291, EC 5.1.3.2). Catalysed by UDP-glucose 4-epimerase: galE (ACMC9J_00585).

The pathway described above: Galactose metabolism - Methanobrevibacter intestini G0370_i3
KEGG pathway mine00052
Class: Metabolism > Carbohydrate metabolism

Modules complete in this genome
- UDP-Galf biosynthesis, UDP-Glc => UDP-Galf (M01004)
